Organism: Siminovitchia fortis XLM16, genome GCF_030123425.1 (Bacilli); 2 of 2 orthologous groups of one pathway present.

- AceA, Isocitrate lyase (COG2224; EC 4.1.3.1): QNH23_RS09950 (WP_120069306.1, 425 aa)
- AceB, Malate synthase (COG2225; EC 2.3.3.9): QNH23_RS09960 (WP_120069312.1, 727 aa)

Pathway or system: TCA cycle, glyoxylate bypass.
